A KEGG organism pathway
Organism: Glutamicibacter mysorens (Prokaryotes > Bacteria > Actinomycetota > Glutamicibacter)
The steps and any description are KEGG's general ones. This genome's genes are matched to them by orthology.

## Reaction sequence 1
(1) D-Fructose 6-phosphate <=> D-Mannose 6-phosphate. D-Mannose 6-phosphate <=> D-Fructose 6-phosphate (R00772, EC 5.3.1.8). Catalysed by mannose-6-phosphate isomerase: manA (XH9_04835).
(2) D-Mannose 6-phosphate <=> D-Mannose 1-phosphate (R01818, EC 5.4.2.8). Catalysed by phosphomannomutase: XH9_04545, XH9_06240.
(3) D-Mannose 1-phosphate => GDP-mannose. GTP + D-Mannose 1-phosphate <=> Diphosphate + GDP-mannose (R00885, EC 2.7.7.13). Catalysed by mannose-1-phosphate guanylyltransferase: XH9_05040.

## Further reactions
D-Fructose => D-Fructose 6-phosphate. ATP + D-Fructose <=> ADP + D-Fructose 6-phosphate (R00760, EC 2.7.1.4). Catalysed by fructokinase: XH9_08325, XH9_11950, XH9_14155.
D-Fructose 6-phosphate => D-Fructose 1,6-bisphosphate. ATP + D-Fructose 6-phosphate <=> ADP + D-Fructose 1,6-bisphosphate (R00756, EC 2.7.1.11). Catalysed by ATP-dependent phosphofructokinase / diphosphate-dependent phosphofructokinase: XH9_13760.
D-Fructose 1,6-bisphosphate => D-Fructose 6-phosphate. D-Fructose 1,6-bisphosphate + H2O <=> D-Fructose 6-phosphate + Orthophosphate (R00762, EC 3.1.3.11). Catalysed by fructose-1,6-bisphosphatase II: glpX (XH9_04840).
D-Fructose 6-phosphate <=> D-Fructose 1,6-bisphosphate. Diphosphate + D-Fructose 6-phosphate <=> Orthophosphate + D-Fructose 1,6-bisphosphate (R00764, EC 2.7.1.90). Catalysed by ATP-dependent phosphofructokinase / diphosphate-dependent phosphofructokinase: XH9_13760.
D-Fructose 1,6-bisphosphate <=> D-Glyceraldehyde 3-phosphate. D-Fructose 1,6-bisphosphate <=> Glycerone phosphate + D-Glyceraldehyde 3-phosphate (R01068, EC 4.1.2.13). Catalysed by fructose-bisphosphate aldolase, class II: fbaA (XH9_07490).
D-Glyceraldehyde 3-phosphate <=> Glycerone phosphate (R01015, EC 5.3.1.1). Catalysed by triosephosphate isomerase (TIM): tpiA (XH9_15940).
D-Fructose 1-phosphate <=> Glycerone phosphate + D-Glyceraldehyde (R02568, EC 4.1.2.13). Catalysed by fructose-bisphosphate aldolase, class II: fbaA.
D-Fructose 1-phosphate => D-Fructose 1,6-bisphosphate. ATP + D-Fructose 1-phosphate <=> ADP + D-Fructose 1,6-bisphosphate (R13203, EC 2.7.1.56). Catalysed by 1-phosphofructokinase: XH9_07360.
D-Fructose => D-Fructose 1-phosphate. Protein N(pi)-phospho-L-histidine + D-Fructose <=> Protein histidine + D-Fructose 1-phosphate (R03232, EC 2.7.1.202). Catalysed by fructose PTS system EIIBC or EIIC component: XH9_07365.
Fructan => D-Fructose. Fructan(n+1) + H2O <=> D-Fructose + Fructan(n) (R00879, EC 3.2.1.80). Catalysed by fructan beta-fructosidase: XH9_14160.
alpha-D-Glucose <=> D-Fructose (R00878, EC 5.3.1.5). Catalysed by xylose isomerase: xylA (XH9_07425).
D-Allose 6-phosphate <=> D-Allulose 6-phosphate (R09030, EC 5.3.1.6). Catalysed by ribose 5-phosphate isomerase B: XH9_16420.
Mannitol <=> D-Fructose. Mannitol + NAD+ <=> D-Fructose + NADH + H+ (R00868, EC 1.1.1.67). Catalysed by mannitol 2-dehydrogenase: XH9_10595.

This pathway is Fructose and mannose metabolism - Glutamicibacter mysorens.
KEGG pathway gmy00051
Class: Metabolism > Carbohydrate metabolism

## Modules complete in this genome
GDP-Man biosynthesis, Fru-6P => GDP-Man (M01000)
